Organism: Brassica rapa

Inferred computationally, by protein orthology, from the curated rice pathway; names of forms and residue numbers follow that pathway's proteins.

Steps (the source gives no order):

Step 1. D-ononitol+galactinol->D-galactosylononitol+myo-inositol
Reaction: D-ononitol + galactinol → D-galactosylononitol + myo-inositol
Takes place in: cytosol
Where:
  galactinol = alpha-D-galactosyl-(1->3)-1D-myo-inositol

Step 2. D-pinitol+galactinol->galactopinitol A+myo-inositol
Reaction: D-pinitol + galactinol → galactopinitol A + myo-inositol
Takes place in: cytosol
Catalyst: galactosyltransferase family, hexosyltransferase activity (EC 2.4.1)
Where:
  galactosyltransferase family = any of Homologues of galactosyltransferase family protein (LOC_OS06G07905.1), Homologues of galactosyltransferase (LOC_OS02G35870.1), A01p013220.1_BraROA
  Homologues of galactosyltransferase family protein (LOC_OS06G07905.1) = any of A09p069110.1_BraROA, A01p006440.1_BraROA
  Homologues of galactosyltransferase (LOC_OS02G35870.1) = any of A07p020070.1_BraROA, A07p050190.1_BraROA, A09p054840.1_BraROA

Participating genes (6): A01p006440.1_BraROA, A01p013220.1_BraROA, A07p020070.1_BraROA, A07p050190.1_BraROA, A09p054840.1_BraROA, A09p069110.1_BraROA

Name of the pathway: Galactosylcyclitol biosynthesis
Plant Reactome R-BRA-1119341; GO: carbohydrate derivative biosynthetic process (GO:1901137)

Part of: Secondary metabolism